Pathway: Ribosome - Polynucleobacter duraquae
KEGG pathway pdq03010
Organism: Polynucleobacter duraquae (Prokaryotes > Bacteria > Betaproteobacteria > Polynucleobacter)
The steps and any description are KEGG's general ones. This genome's genes are matched to them by orthology.
Class: Genetic Information Processing > Translation

Genes
  CL55_00020600: 16S ribosomal RNA [K01977]
  CL55_00020610: 23S ribosomal RNA [K01980]
  CL55_00020620: 5S ribosomal RNA [K01985]
  CL55_00015790: ribosomal protein S1 [K02945]
  CL55_00014090: ribosomal protein S2, bacterial type [K02967]
  CL55_00000560: ribosomal protein S3, bacterial type [K02982]
  CL55_00000750: ribosomal protein S4, bacterial/organelle type [K02986]
  CL55_00000670: ribosomal protein S5, bacterial/organelle type [K02988]
  CL55_00015030: ribosomal protein S6 [K02990]
  CL55_00000460: ribosomal protein S7, bacterial/organelle [K02992]
  CL55_00000640: Ribosomal protein S8 [K02994]
  CL55_00018700: Ribosomal protein S9 [K02996]
  CL55_00000490: ribosomal protein S10, bacterial/organelle [K02946]
  CL55_00000740: 30S ribosomal protein S11 [K02948]
  CL55_00000450: ribosomal protein S12, bacterial/organelle [K02950]
  CL55_00000730: 30S ribosomal protein S13 [K02952]
  CL55_00000630: Ribosomal protein S14 [K02954]
  CL55_00007500: ribosomal protein S15, bacterial/organelle [K02956]
  CL55_00015600: ribosomal protein S16 [K02959]
  CL55_00000590: 30S ribosomal protein S17 [K02961]
  CL55_00015010: ribosomal protein S18 [K02963]
  CL55_00000540: ribosomal protein S19, bacterial/organelle [K02965]
  CL55_00017420: ribosomal protein S20 [K02968]
  CL55_00016960: ribosomal protein S21 [K02970]
  CL55_00000400: ribosomal protein L1, bacterial/chloroplast [K02863]
  CL55_00000530: ribosomal protein L2, bacterial/organellar [K02886]
  CL55_00000500: 50S ribosomal protein L3, bacterial [K02906]
  CL55_00000510: 50S ribosomal protein L4, bacterial/organelle [K02926]
  CL55_00000620: Ribosomal protein L5 [K02931]
  CL55_00000650: ribosomal protein L6, bacterial type [K02933]
  CL55_00015000: ribosomal protein L9 [K02939]
  CL55_00000410: Ribosomal protein L10 [K02864]
  CL55_00000390: 50S ribosomal protein L11 [K02867]
  CL55_00000420: ribosomal protein L7/L12 [K02935]
  CL55_00018710: ribosomal protein L13, bacterial type [K02871]
  CL55_00000600: ribosomal protein L14, bacterial/organelle [K02874]
  CL55_00000690: ribosomal protein L15, bacterial/organelle [K02876]
  CL55_00000570: ribosomal protein L16, bacterial/organelle [K02878]
  CL55_00000770: ribosomal protein L17 [K02879]
  CL55_00000660: ribosomal protein L18, bacterial type [K02881]
  CL55_00015570: ribosomal protein L19, bacterial type [K02884]
  CL55_00009350: ribosomal protein L20 [K02887]
  CL55_00001990: ribosomal protein L21 [K02888]
  CL55_00000550: ribosomal protein L22, bacterial type [K02890]
  CL55_00000520: Ribosomal protein L23 [K02892]
  CL55_00000610: ribosomal protein L24, bacterial/organelle [K02895]
  CL55_00019060: ribosomal protein L25, Ctc-form [K02897]
  CL55_00002000: ribosomal protein L27 [K02899]
  CL55_00017240: ribosomal protein L28 [K02902]
  CL55_00000580: ribosomal protein L29 [K02904]
  CL55_00000680: ribosomal protein L30, bacterial/organelle [K02907]
  CL55_00012350: ribosomal protein L31 [K02909]
  CL55_00015260: ribosomal protein L32 [K02911]
  CL55_00017250: ribosomal protein L33, bacterial type [K02913]
  CL55_00020590: Ribosomal protein L34 [K02914]
  CL55_00009340: ribosomal protein L35 [K02916]
  CL55_00000720: ribosomal protein L36, bacterial type [K02919]
